MapMan bin: Protein biosynthesis > translation initiation > eIF2A-eIF5B initiator tRNA carrier complex
Species: Fragaria vesca
Database: MapMan bin assignment (PLAZA 5.0)
Identifier: 17.4.3
Parent bin: Protein biosynthesis > translation initiation
Child terms with annotated genes: Protein biosynthesis > translation initiation > eIF2A-eIF5B initiator tRNA carrier complex > component eIF2A (1); Protein biosynthesis > translation initiation > eIF2A-eIF5B initiator tRNA carrier complex > Met-tRNA positioning component eIF5B (2)

Protein biosynthesis > translation initiation > eIF2A-eIF5B initiator tRNA carrier complex > component eIF2A (1):
FvH4_1g25500

Protein biosynthesis > translation initiation > eIF2A-eIF5B initiator tRNA carrier complex > Met-tRNA positioning component eIF5B (2):
- FvH4_2g13940
- FvH4_4g36100
